One subsystem of AGORA2 Bacillus thuringiensis HD571, a genome-scale metabolic model of Bacillus thuringiensis HD571, version 2.01: 26 reactions and 18 genes.

1. succinate dehyrdogenase, EC 1.3.99.1
   FADH2 + Ubiquinone-8 <-> FAD + Ubiquinol-8  (cytosol)
   Genes: (Bacillus_thuringiensis_HD571__.RAST.CDS.2191 and Bacillus_thuringiensis_HD571__.RAST.CDS.2192) or Bacillus_thuringiensis_HD571__.RAST.CDS.2193

2. 3-Carboxy-1-hydroxypropyl-ThPP:lipoamide, EC 1.2.4.2
   3-Carboxy-1-hydroxypropyl-ThPP + lipoamide <-> S-Succinyldihydrolipoamide + Thiamine diphosphate  (cytosol)
   Genes: Bacillus_thuringiensis_HD571__.RAST.CDS.4369

3. 2-oxoglutarate dehydrogenase, EC 1.2.4.2
   2-Oxoglutarate + H+ + Thiamine diphosphate -> 3-Carboxy-1-hydroxypropyl-ThPP + CO2  (cytosol)
   Genes: Bacillus_thuringiensis_HD571__.RAST.CDS.4369

4. Aconitase, EC 4.2.1.3
   Citrate <-> Isocitrate  (cytosol)

5. aconitase (half-reaction B, Isocitrate hydro-lyase), EC 4.2.1.3
   cis-Aconitate + H2O <-> Isocitrate  (cytosol)
   Genes: Bacillus_thuringiensis_HD571__.RAST.CDS.1273 and Bacillus_thuringiensis_HD571__.RAST.CDS.1273

6. Isocitrate Dehydrogenase (NADP), EC 1.1.1.42
   Isocitrate + NADP+ -> 2-Oxoglutarate + CO2 + NADPH  (cytosol)

7. 2-oxoglutarate synthase (rev), EC 1.2.7.3
   CO2 + Reduced ferredoxin + Succinyl-CoA <-> 2-Oxoglutarate + CoA + Oxidized ferredoxin + H+  (cytosol)
   Genes: Bacillus_thuringiensis_HD571__.RAST.CDS.1435 or Bacillus_thuringiensis_HD571__.RAST.CDS.1434

8. Isocitrate lyase, EC 4.1.3.1
   Isocitrate -> glyoxylate + Succinate  (cytosol)
   Genes: Bacillus_thuringiensis_HD571__.RAST.CDS.4243

9. succinate dehydrogenase, EC 1.3.5.2
   FAD + Succinate <-> FADH2 + Fumarate  (cytosol)
   Genes: Bacillus_thuringiensis_HD571__.RAST.CDS.2192 and Bacillus_thuringiensis_HD571__.RAST.CDS.2191 and Bacillus_thuringiensis_HD571__.RAST.CDS.2193

10. fumarate reductase, EC 1.3.99.1
   Fumarate + Menaquinol 8 -> Menaquinone 8 + Succinate  (cytosol)
   Genes: Bacillus_thuringiensis_HD571__.RAST.CDS.2192 or unknown genes and Bacillus_thuringiensis_HD571__.RAST.CDS.2193) or (Bacillus_thuringiensis_HD571__.RAST.CDS.2191 and Bacillus_thuringiensis_HD571__.RAST.CDS.2192)

11. Malate dehydrogenase (menaquinone 8 as acceptor), EC 1.1.5.4
   L-malate + Menaquinone 8 -> Menaquinol 8 + Oxaloacetate  (cytosol)
   Genes: Bacillus_thuringiensis_HD571__.RAST.CDS.623

12. citrate synthase, EC 2.3.3.1, 2.3.3.16, 2.3.3.3
   Acetyl-CoA + H2O + Oxaloacetate -> Citrate + CoA + H+  (cytosol)

13. aconitase (half-reaction A, Citrate hydro-lyase), EC 4.2.1.3
   Citrate <-> cis-Aconitate + H2O  (cytosol)
   Genes: Bacillus_thuringiensis_HD571__.RAST.CDS.1273 and Bacillus_thuringiensis_HD571__.RAST.CDS.1273

14. Citrate Lyase, EC 4.1.3.6
   Citrate -> Acetate + Oxaloacetate  (cytosol)

15. Malate Dehydrogenase, EC 1.1.1.299, 1.1.1.37
   L-malate + NAD+ <-> H+ + NADH + Oxaloacetate  (cytosol)
   Genes: Bacillus_thuringiensis_HD571__.RAST.CDS.2273

16. Oxaloacetate synthase, reversible, EC 2.3.3.1, 2.3.3.3, 4.1.3.7
   Citrate + CoA + H+ <-> Acetyl-CoA + H2O + Oxaloacetate  (cytosol)
   Genes: Bacillus_thuringiensis_HD571__.RAST.CDS.2275

17. phosphoenolpyruvate carboxykinase, EC 4.1.1.49
   ATP + Oxaloacetate -> ADP + CO2 + Phosphoenolpyruvate  (cytosol)
   Genes: Bacillus_thuringiensis_HD571__.RAST.CDS.2460

18. succinate dehydrogenase (irreversible), EC 1.3.5.2
   Ubiquinone-8 + Succinate -> Fumarate + Ubiquinol-8  (cytosol)
   Genes: Bacillus_thuringiensis_HD571__.RAST.CDS.2192 or unknown genes and Bacillus_thuringiensis_HD571__.RAST.CDS.2193 and unknown genes or (Bacillus_thuringiensis_HD571__.RAST.CDS.2191 and Bacillus_thuringiensis_HD571__.RAST.CDS.2192)

19. fumarate reductase, EC 1.3.99.1
   2-Demethylmenaquinol 8 + Fumarate -> 2-Demethylmenaquinone 8 + Succinate  (cytosol)
   Genes: Bacillus_thuringiensis_HD571__.RAST.CDS.2192 or (Bacillus_thuringiensis_HD571__.RAST.CDS.2193 and unknown genes or (Bacillus_thuringiensis_HD571__.RAST.CDS.2192 and Bacillus_thuringiensis_HD571__.RAST.CDS.2191)

20. succinyl-CoA synthetase (ADP-forming), EC 6.2.1.5
   ATP + CoA + Succinate <-> ADP + phosphate + Succinyl-CoA  (cytosol)
   Genes: Bacillus_thuringiensis_HD571__.RAST.CDS.1498 and Bacillus_thuringiensis_HD571__.RAST.CDS.1497

21. succinyl-CoA:enzyme N6-(dihydrolipoyl)lysine S-succinyltransferase, irreversible
   dihydrolipoamide + Succinyl-CoA -> S-Succinyldihydrolipoamide + CoA  (cytosol)
   Genes: Bacillus_thuringiensis_HD571__.RAST.CDS.4368

22. fumarate reductase, EC 1.3.99.1
   Fumarate + Ubiquinol-8 -> Ubiquinone-8 + Succinate  (cytosol)

23. Fumarase, EC 4.2.1.2
   Fumarate + H2O <-> L-malate  (cytosol)
   Genes: Bacillus_thuringiensis_HD571__.RAST.CDS.3610 or Bacillus_thuringiensis_HD571__.RAST.CDS.4853

24. (S)-Malate:FAD oxidoreductase, irreversible
   FAD + L-malate -> FADH2 + Oxaloacetate  (cytosol)
   Genes: Bacillus_thuringiensis_HD571__.RAST.CDS.623

25. Malate dehydrogenase (ubiquinone 8 as acceptor), EC 1.1.5.4
   L-malate + Ubiquinone-8 -> Oxaloacetate + Ubiquinol-8  (cytosol)
   Genes: Bacillus_thuringiensis_HD571__.RAST.CDS.623

26. malic enzyme (NAD), EC 1.1.1.38
   L-malate + NAD+ -> CO2 + NADH + Pyruvate  (cytosol)
   Genes: Bacillus_thuringiensis_HD571__.RAST.CDS.4883

Genes: Bacillus_thuringiensis_HD571__.RAST.CDS.4369, Bacillus_thuringiensis_HD571__.RAST.CDS.1273, Bacillus_thuringiensis_HD571__.RAST.CDS.2192, Bacillus_thuringiensis_HD571__.RAST.CDS.2193, Bacillus_thuringiensis_HD571__.RAST.CDS.2191, Bacillus_thuringiensis_HD571__.RAST.CDS.3610, Bacillus_thuringiensis_HD571__.RAST.CDS.4853, Bacillus_thuringiensis_HD571__.RAST.CDS.4243, Bacillus_thuringiensis_HD571__.RAST.CDS.623, Bacillus_thuringiensis_HD571__.RAST.CDS.2273, Bacillus_thuringiensis_HD571__.RAST.CDS.4883, Bacillus_thuringiensis_HD571__.RAST.CDS.2275, Bacillus_thuringiensis_HD571__.RAST.CDS.1435, Bacillus_thuringiensis_HD571__.RAST.CDS.1434, Bacillus_thuringiensis_HD571__.RAST.CDS.2460, Bacillus_thuringiensis_HD571__.RAST.CDS.1498, Bacillus_thuringiensis_HD571__.RAST.CDS.1497, Bacillus_thuringiensis_HD571__.RAST.CDS.4368

Subsystem: Citric acid cycle